Organism: Actinoalloteichus hoggarensis DSM 45943, genome GCF_002234535.1 (Actinomycetota); 16 of 46 orthologous groups of one pathway present.

- Cas3, CRISPR-Cas type I system-associated endonuclease/helicase Cas3 (COG1203): AHOG_RS13070 (WP_093941605.1, 754 aa), AHOG_RS15855 (WP_245856255.1, 937 aa), AHOG_RS19940 (WP_093942698.1, 809 aa), AHOG_RS20170 (WP_211290456.1, 946 aa), AHOG_RS21080 (WP_157736958.1, 886 aa), AHOG_RS23760 (WP_093943312.1, 1003 aa)
- Csm3, CRISPR-Cas system type III CSM-effector complex subunit Csm3, RAMP superfamily Cas7 group (COG1337): AHOG_RS19660 (WP_157736929.1, 189 aa), AHOG_RS19670 (WP_093942656.1, 440 aa)
- Cas2, CRISPR/Cas system-associated endoribonuclease Cas2 (COG1343): AHOG_RS19955 (WP_093944637.1, 87 aa)
- Cas10, CRISPR/Cas system-associated protein Cas10, large subunit of type III CRISPR-Cas systems, contains HD superfamily nuclease domain (COG1353): AHOG_RS19655 (WP_093942653.1, 467 aa)
- Cas4, CRISPR/Cas system-associated exonuclease Cas4, RecB family (COG1468): AHOG_RS19945 (WP_211290454.1, 165 aa)
- Cas1, CRISPR-Cas system-associated integrase Cas1 (COG1518): AHOG_RS15820 (WP_211290410.1, 327 aa), AHOG_RS19950 (WP_093942699.1, 326 aa), AHOG_RS20140 (WP_093942729.1, 322 aa), AHOG_RS23790 (WP_093943315.1, 346 aa)
- Cas6, CRISPR/Cas system endoribonuclease Cas6, RAMP superfamily (COG1583): AHOG_RS19680 (WP_093942658.1, 245 aa), AHOG_RS19920 (WP_093942694.1, 245 aa)
- Cas5, CRISPR/Cas system-associated protein Cas5, RAMP superfamily (COG1688): AHOG_RS15830 (WP_093942047.1, 249 aa), AHOG_RS19935 (WP_093942697.1, 224 aa), AHOG_RS20150 (WP_093942731.1, 287 aa), AHOG_RS21160 (WP_093942902.1, 255 aa), AHOG_RS23780 (WP_093943314.1, 268 aa)
- Cas7, CRISPR-Cas system type I effector complex subunit Cas7,  RAMP superfamily (COG1857): AHOG_RS19930 (WP_093942696.1, 340 aa)
- Cas7, CRISPR-Cas system type I effector complex subunit Cas7,  RAMP superfamily (COG3649): AHOG_RS13065 (WP_093941604.1, 304 aa)
- Cas6e, CRISPR-Cas system endoribonuclease Cas6e, RAMP superfamily (COG5934): AHOG_RS15835 (WP_093942048.1, 395 aa), AHOG_RS20155 (WP_093942732.1, 393 aa), AHOG_RS21060 (WP_093942884.1, 410 aa), AHOG_RS21155 (WP_093942901.1, 381 aa), AHOG_RS23775 (WP_093943313.1, 376 aa)
- Cas8b2, CRISPR-Cas system type I-B effector complex large subunit Cas8b2 (COG5939): AHOG_RS19925 (WP_157736938.1, 478 aa)
- Cas8c, CRISPR-Cas system type I-C effector complex large subunit Cas8c (COG5941): AHOG_RS13060 (WP_245856980.1, 348 aa), AHOG_RS29910 (WP_157736798.1, 190 aa)
- Cas8e, CRISPR-Cas system type I-E effector complex large subunit Cas8e (COG5942): AHOG_RS15845 (WP_157736846.1, 532 aa), AHOG_RS20165 (WP_093942734.1, 537 aa), AHOG_RS21070 (WP_093942886.1, 559 aa), AHOG_RS21145 (WP_093942899.1, 513 aa), AHOG_RS23765 (WP_211290483.1, 801 aa)
- Cse2gr11, CRISPR-Cas system type I-E effector complex small subunit Cse2 (COG5949): AHOG_RS15840 (WP_093942049.1, 271 aa), AHOG_RS20160 (WP_093942733.1, 262 aa), AHOG_RS21065 (WP_093942885.1, 220 aa), AHOG_RS21150 (WP_157736962.1, 297 aa), AHOG_RS23765 (WP_211290483.1, 801 aa)
- Csx10gr5, CRISPR-Cas system type II-D effector complex subunit Csx10, RAMP superfamily Cas5 group (COG5950): AHOG_RS19665 (WP_157736930.1, 426 aa)
Not found in this genome: Csm5 (COG1332), Cmr4 (COG1336), Cmr1 (COG1367), Csm2 (COG1421), Csx1 (COG1517), Csm4 (COG1567), Cmr6 (COG1604), Cmr3 (COG1769), Cas3 (COG2254), Cmr5 (COG3337), Csa3 (COG3415), Cas9 (COG3513), Csm6 (COG4006), Cas4 (COG4343), Cas6a (COG5551), Cas10d (COG5930), Cas12a (COG5931), Cas3f (COG5932), Cas5f (COG5933), Cas6f (COG5935), Cas7f (COG5936), Cas8a4 (COG5937), Cas8b1 (COG5938), Cas8b3 (COG5940), Cas8f (COG5943), Cas8g1 (COG5944), Csb1gr7 (COG5945), Csb5gr5 (COG5946), Csc1gr5 (COG5947), Csc2gr7 (COG5948)

Pathway or system: CRISPR-Cas system.
